Sulfate assimilation in Emberiza fucata

Class: Sulfur metabolism. Proteins placed by automatic annotation (unreviewed entries).

Other members. Genes: Papss1 (EMBFUC_R13683, A0A7K4V7P9)
